Regulon: LOC107782043 targets
Species: Nicotiana tabacum
Database: PlantRegMap

Genes with the motif in their promoter (383):
LOC107789713, LOC107812197, LOC107824222, LOC107764205, LOC107803269, LOC107786426, LOC107827703, LOC107816225, LOC107818947, LOC107793144, LOC107798705, LOC107826159, LOC107771059, LOC107792237, LOC107791624, LOC107827680, LOC107791825, LOC107760796, LOC107828546, LOC107773113, LOC107826964, LOC107807513, LOC107832105, LOC107807380, LOC107801348,
LOC107825641, LOC107829401, LOC107763213, LOC107783537, LOC107814847, LOC107814477, LOC107809153, LOC107767847, LOC107779714, LOC107768454, LOC107764692, LOC107830789, LOC107829784, TRNAR-UCU, LOC107814860, LOC107762502, LOC107787419, LOC107782637, LOC107781833, LOC107788183, LOC107804534, LOC107782760, LOC107779784, LOC107797641, LOC107808805,
LOC107803100, LOC107786657, LOC107787799, LOC107772953, LOC107768647, LOC107816480, LOC107797895, LOC107822472, LOC107825288, LOC107828284, LOC107822549, LOC107775313, LOC107800078, LOC107805280, LOC107805253, LOC107789470, LOC107789856, LOC107774822, LOC107765215, LOC107765830, LOC107797311, TRNAD-GUC, LOC107832504, LOC107763394, LOC107827286,
LOC107773668, LOC107812445, LOC107789756, LOC107793178, LOC107807609, LOC107825044, LOC107771196, LOC107821945, LOC107776902, LOC107764130, LOC107806172, LOC107761075, LOC107813136, LOC107791925, LOC107769921, LOC107790365, LOC107790579, LOC107803415, LOC107775511, LOC107804579, LOC107825862, LOC107796824, LOC107791467, LOC107831436, LOC107775030,
LOC107785009, LOC107792161, TRNAY-GUA, LOC107764322, LOC107796121, LOC107830414, LOC107785399, LOC107818429, LOC107758981, LOC107803749, LOC107801665, LOC107827823, LOC107769486, LOC107796559, LOC107799807, LOC107765430, nad2, LOC107813047, LOC107802705, LOC107774075, LOC107776388, LOC107773418, TRNAC-GCA, LOC107786112, LOC107821099,
LOC107801023, LOC107805661, LOC107827323, LOC107803612, LOC107777147, LOC107799243, LOC107785204, LOC107762802, TRNAL-AAG, LOC107770247, LOC107765297, LOC107831428, LOC107808730, LOC107771708, LOC107802365, LOC107812022, LOC107811657, LOC107832540, LOC107763559, LOC107781131, LOC107763998, LOC107830577, LOC107762878, LOC107773525, LOC107791507,
LOC107806946, LOC107816679, LOC107776480, TRNAS-UGA, LOC107762910, LOC107803534, LOC107799986, LOC107776039, LOC107773111, LOC107832047, LOC107819973, LOC107809898, LOC107798400, LOC107827724, LOC107821666, LOC107825122, LOC107815492, LOC107812091, LOC107758906, LOC107821433, LOC107800447, LOC107810146, LOC107780286, LOC107785349, LOC107763460,
LOC107830795, LOC107794713, LOC107808767, LOC107765742, LOC107778173, LOC107813704, LOC107767412, LOC107826664, LOC107820957, LOC107805021, LOC107795046, LOC107812207, LOC107786912, LOC107828511, LOC107814246, LOC107805397, LOC107811884, LOC107760629, LOC107825688, LOC107788391, LOC107830115, LOC107780548, LOC107828592, LOC107792024, LOC107785972,
LOC107808732, LOC107788017, LOC107790368, LOC107763776, LOC107759236, LOC107790190, LOC107759024, LOC107799861, LOC107810665, LOC107777589, LOC107812983, LOC107776948, LOC107812814, LOC107782034, LOC107796041, LOC107762160, LOC107761233, LOC107775397, LOC107775989, LOC107783935, LOC107815770, LOC107798002, LOC107794658, LOC107804121, LOC107800654,
LOC107824621, LOC107826074, LOC107785347, LOC107805378, LOC107796244, LOC107789418, LOC107763961, LOC107796261, LOC107819166, LOC107822191, LOC107773286, LOC107778769, LOC107828482, LOC107826768, LOC107804087, LOC107812195, LOC107821257, LOC107821779, LOC107824726, LOC107804041, LOC107770828, LOC107795134, LOC107763017, LOC107824685, LOC107771785,
LOC107760887, LOC107783849, LOC107786785, LOC107773168, LOC107826931, LOC107781017, LOC107765042, LOC107826633, LOC107806166, LOC107781348, LOC107759986, LOC107806608, LOC107795779, LOC107813184, LOC107798757, LOC107759085, LOC107775625, LOC107829614, LOC107766916, LOC107821867, LOC107802043, LOC107826150, LOC107802595, LOC107792874, LOC107815785,
LOC107804062, LOC107829736, LOC107801860, LOC107818296, LOC107786392, LOC107797745, LOC107767513, LOC107822664, LOC107795175, LOC107758948, LOC107796415, LOC107805997, LOC107774552, LOC107826177, LOC107795636, LOC107805938, LOC107802709, LOC107810055, LOC107771680, LOC107809808, LOC107793090, LOC107817895, LOC107827014, LOC107780299, LOC107785364,
LOC107774017, LOC107778607, LOC107804126, LOC107811363, LOC107827883, LOC107790980, LOC107783184, LOC107798974, LOC107795776, LOC107825544, LOC107814937, LOC107814803, LOC107819659, LOC107765962, LOC107759644, LOC107806055, LOC107773305, LOC107811514, LOC107818710, LOC107763681, LOC107825732, LOC107778406, LOC107823463, LOC107820676, LOC107823037,
LOC107822488, LOC107769275, LOC107768157, LOC107832158, LOC107806572, LOC107801705, LOC107790357, LOC107808803, LOC107824484, LOC107761510, LOC107766631, LOC107805298, LOC107827760, LOC107820895, LOC107785345, LOC107787442, LOC107816068, LOC107769435, LOC107784315, LOC107761824, LOC107766336, LOC107780894, LOC107807376, LOC107790522, LOC107794245,
LOC107805603, LOC107761534, LOC107799466, LOC107787915, LOC107775023, LOC107823263, LOC107778809, LOC107801379, LOC107771173, LOC107809556, LOC107815698, LOC107807773, LOC107794587, LOC107773030, LOC107786682, LOC107780658, LOC107803245, LOC107762634, LOC107790170, LOC107778942, LOC107814158, LOC107760242, LOC107819159, LOC107816910, LOC107822797,
LOC107765676, LOC107815124, LOC107817764, LOC107778001, LOC107763356, LOC107769072, TRNAT-UGU, LOC107783412
